N(7)-methylguanine-tRNA biosynthesis in Nesterenkonia aurantiaca

Class: tRNA modification. Proteins placed by automatic annotation (unreviewed entries).

Member: tRNA (guanine(46)-N(7))-methyltransferase (EC 2.1.1.33). Genes: trmB (EV640_101307, A0A4R7G7E9)
  guanosine(46) in tRNA + S-adenosyl-L-methionine = N(7)-methylguanosine(46) in tRNA + S-adenosyl-L-homocysteine [RHEA:42708]
